EMBL GEMs Brevefilum fermentans: Glycolysis / Gluconeogenesis
Organism: Brevefilum fermentans
17 reactions and 20 genes.
The model file names no subsystems; reactions are grouped by the subsystem or pathway that their identifiers have in BiGG, VMH, KEGG or MetaCyc, so a group may be only a fragment of its pathway.

1. Enolase (ENO), EC 4.2.1.11
   D-Glycerate 2-phosphate ⇌ H2O + Phosphoenolpyruvate  (cytosol)
   Genes: WP_087861307.1

2. Pyruvate kinase (PYK), EC 2.7.1.40
   ADP + H+ + Phosphoenolpyruvate → ATP + Pyruvate  (cytosol)
   Genes: WP_087862200.1

3. Pyruvate-ferredoxin oxidoreductase (POR_syn), EC 1.2.7.1, 1.2.7.11
   CoA + Pyruvate + 2 Oxidized ferredoxin → Acetyl-CoA + CO2 + H+ + 2 Reduced ferredoxin  (cytosol)
   Genes: WP_087861330.1

4. Glucose-1-phosphatase (G1PPpp), EC 3.1.3.10
   D-Glucose 1-phosphate + H2O → D-Glucose + Phosphate  (periplasm)
   Genes: WP_087861381.1

5. Glycine-cleavage complex (GCCc), EC 1.8.1.4
   NAD+ + Dihydrolipolprotein → H+ + NADH + Lipoylprotein  (cytosol)

6. Hexokinase (D-glucose:ATP) (HEX1), EC 2.7.1.2
   ATP + D-Glucose → ADP + D-Glucose 6-phosphate + H+  (cytosol)
   Genes: WP_087862273.1 or WP_087862277.1

7. PEPCK re (PEPCK_re), EC 4.1.1.32
   GTP + Oxaloacetate → CO2 + GDP + Phosphoenolpyruvate  (cytosol)
   Genes: WP_087862320.1

8. Phosphoglycerate mutase (PGM), EC 5.4.2.12
   D-Glycerate 2-phosphate ⇌ 3-Phospho-D-glycerate  (cytosol)
   Genes: WP_087861262.1 or WP_087861757.1 or WP_087863235.1

9. Phosphoglycerate kinase (PGK), EC 2.7.2.3
   3-Phospho-D-glycerate + ATP ⇌ 3-Phospho-D-glyceroyl phosphate + ADP  (cytosol)
   Genes: WP_087861584.1

10. Glyceraldehyde-3-phosphate dehydrogenase (GAPD), EC 1.2.1.59
   Glyceraldehyde 3-phosphate + NAD+ + Phosphate ⇌ 3-Phospho-D-glyceroyl phosphate + H+ + NADH  (cytosol)
   Genes: WP_087861583.1

11. Fructose-bisphosphate aldolase (FBA), EC 4.1.2.13
   D-Fructose 1,6-bisphosphate ⇌ Dihydroxyacetone phosphate + Glyceraldehyde 3-phosphate  (cytosol)
   Genes: WP_087861414.1

12. Triose-phosphate isomerase (TPI), EC 5.3.1.1
   Dihydroxyacetone phosphate ⇌ Glyceraldehyde 3-phosphate  (cytosol)
   Genes: WP_087861584.1 or WP_087861588.1

13. Fructose-bisphosphatase (FBP), EC 3.1.3.11
   D-Fructose 1,6-bisphosphate + H2O → D-Fructose 6-phosphate + Phosphate  (cytosol)
   Genes: WP_087863141.1

14. Phosphofructokinase (PFK), EC 2.7.1.11
   ATP + D-Fructose 6-phosphate → ADP + D-Fructose 1,6-bisphosphate + H+  (cytosol)
   Genes: WP_087862303.1 or WP_087863267.1

15. Glycogen phosphorylase (GLCP)
   Glycogen + Phosphate → D-Glucose 1-phosphate  (cytosol)
   Genes: WP_087861212.1

16. Glucose-1-phosphate adenylyltransferase (GLGC), EC 2.7.7.27
   ATP + D-Glucose 1-phosphate + H+ → ADPglucose + Diphosphate  (cytosol)
   Genes: WP_087861381.1

17. Glycogen synthase (ADPGlc) (GLCS1), EC 2.4.1.21
   ADPglucose → ADP + Glycogen + H+  (cytosol)
   Genes: WP_087862012.1 or WP_087862057.1